A KEGG organism pathway
Organism: Nakamurella multipartita (Prokaryotes > Bacteria > Actinomycetota > Nakamurella)
Derived from the reference map by orthology, which does not show that the pathway is active here.

Genes:
Namu_1502: ribonuclease, Rne/Rng family [K08300; EC 3.1.26.12]
Namu_4431: enolase [K01689; EC 4.2.1.11]
Namu_2221: guanosine pentaphosphate synthetase I/polyribonucleotide nucleotidyltransferase [K00962; EC 2.7.7.8]
Namu_3342: DEAD/DEAH box helicase domain protein [K05592; EC 5.6.2.7]
Namu_4035: ATP-dependent DNA helicase, RecQ family [K03654; EC 5.6.2.4]
Namu_2098: transcription termination factor Rho [K03628]
Namu_3992: RNA binding metal dependent phosphohydrolase [K18682; EC 3.1.-.-]
Namu_2242: beta-lactamase domain protein [K12574; EC 3.1.-.-]
Namu_0057: 6-phosphofructokinase [K00850; EC 2.7.1.11]
Namu_0124: 6-phosphofructokinase [K00850; EC 2.7.1.11]
Namu_3591: chaperone protein DnaK [K04043]
Namu_5218: chaperone protein DnaK [K04043]
Namu_1208: chaperonin GroEL [K04077; EC 5.6.1.7]
Namu_4827: chaperonin GroEL [K04077; EC 5.6.1.7]
Namu_1482: Polyphosphate kinase [K00937; EC 2.7.4.1]
Namu_1708: protein of unknown function DUF344 [K22468; EC 2.7.4.34]
Namu_3897: protein of unknown function DUF344 [K22468; EC 2.7.4.34]
Namu_4120: protein of unknown function DUF344 [K22468; EC 2.7.4.34]
Namu_5397: polynucleotide adenylyltransferase/metal dependent phosphohydrolase [K00974; EC 2.7.7.72, 3.1.3.-, 3.1.4.-]

The pathway described above: RNA degradation - Nakamurella multipartita
KEGG pathway nml03018
Class: Genetic Information Processing > Folding, sorting and degradation

The correct processing, quality control and turnover of cellular RNA molecules are critical to many aspects in the expression of genetic information. In eukaryotes, two major pathways of mRNA decay exist and both pathways are initiated by poly(A) shortening of the mRNA. In the 5' to 3' pathway, this is followed by decapping which then permits the 5' to 3' exonucleolytic degradation of transcripts. In the 3' to 5' pathway, the exosome, a large multisubunit complex, plays a key role. The exosome exists in archaeal cells, too. In bacteria, endoribonuclease E, a key enzyme involved in RNA decay and processing, organizes a protein complex called degradosome. RNase E or R interacts with the phosphate-dependent exoribonuclease polynucleotide phosphorylase, DEAD-box helicases, and additional factors in the RNA-degrading complex.
